Lipoic acid metabolism - Chlorobium phaeobacteroides BS1
KEGG pathway cpb00785
Organism: Chlorobium phaeobacteroides BS1 (Prokaryotes > Bacteria > Chlorobiota > Chlorobium)
Derived from the reference map by orthology, which does not show that the pathway is active here.
Class: Metabolism > Metabolism of cofactors and vitamins

Glycine cleavage system (module M00621, partly present):
Step 1: Glycine + Lipoylprotein <=> [Protein]-S8-aminomethyldihydrolipoyllysine + CO2 (R03425, EC 1.4.4.2). Catalysed by glycine cleavage system P protein (glycine dehydrogenase) subunit 1: Cphamn1_0592.
Step 2: [Protein]-S8-aminomethyldihydrolipoyllysine + Tetrahydrofolate <=> Dihydrolipoylprotein + 5,10-Methylenetetrahydrofolate + Ammonia (R04125, EC 2.1.2.10). Catalysed by glycine cleavage system T protein (aminomethyltransferase): Cphamn1_2020.
Step 3: Dihydrolipoylprotein <=> Lipoylprotein. Dihydrolipoylprotein + NAD+ <=> Lipoylprotein + NADH + H+ (R03815, EC 1.8.1.4). Catalysed by dihydrolipoyl dehydrogenase: Cphamn1_1045.
Step 4: From the substrate of step 2: Glycine + Tetrahydrofolate => Ammonia + 5,10-Methylenetetrahydrofolate. Glycine + Tetrahydrofolate + NAD+ <=> 5,10-Methylenetetrahydrofolate + Ammonia + CO2 + NADH + H+ (R01221, EC 1.4.1.27). Catalysed by glycine cleavage system P protein (glycine dehydrogenase) subunit 1: Cphamn1_0592; dihydrolipoyl dehydrogenase: Cphamn1_1045; glycine cleavage system T protein (aminomethyltransferase): Cphamn1_2020; glycine cleavage system H protein: Cphamn1_0591.

Lipoic acid biosynthesis, plants and bacteria, octanoyl-ACP => dihydrolipoyl-E2/H (module M00881, partly present):
Step 1: Octanoyl-[acp] => [Lipoyl-carrier protein E2]-N6-octanoyl-L-lysine. Reaction R12427. No gene is listed for this step.
Step 2: [Lipoyl-carrier protein E2]-N6-octanoyl-L-lysine => Enzyme N6-(dihydrolipoyl)lysine. [Lipoyl-carrier protein E2]-N6-octanoyl-L-lysine + [Fe-S] cluster scaffold protein carrying a [4Fe-4S]2+ cluster + 2 S-Adenosyl-L-methionine + 2 Reduced [2Fe-2S] ferredoxin + 8 H+ <=> Enzyme N6-(dihydrolipoyl)lysine + [Fe-S] cluster scaffold protein + 2 Hydrogen sulfide + 4 Fe2+ + 2 L-Methionine + 2 5'-Deoxyadenosine + 2 Oxidized [2Fe-2S] ferredoxin (R12423, EC 2.8.1.8). Catalysed by lipoyl synthase: Cphamn1_1370.
Step 3: From the substrate of step 1: Octanoyl-[acp] => [Glycine cleavage system H]-N6-octanoyl-L-lysine. Octanoyl-[acp] + Glycine cleavage system H <=> [Glycine cleavage system H]-N6-octanoyl-L-lysine + Acyl-carrier protein (R12428, EC 2.3.1.181). Catalysed by lipoyl(octanoyl) transferase: Cphamn1_1007.
Step 4: [Glycine cleavage system H]-N6-octanoyl-L-lysine => Dihydrolipoylprotein. [Glycine cleavage system H]-N6-octanoyl-L-lysine + [Fe-S] cluster scaffold protein carrying a [4Fe-4S]2+ cluster + 2 S-Adenosyl-L-methionine + 2 Reduced [2Fe-2S] ferredoxin + 8 H+ <=> Dihydrolipoylprotein + [Fe-S] cluster scaffold protein + 2 Hydrogen sulfide + 4 Fe2+ + 2 L-Methionine + 2 5'-Deoxyadenosine + 2 Oxidized [2Fe-2S] ferredoxin (R12424, EC 2.8.1.8). Catalysed by lipoyl synthase: Cphamn1_1370.

Further reactions:
Enzyme N6-(dihydrolipoyl)lysine <=> Enzyme N6-(lipoyl)lysine. Enzyme N6-(dihydrolipoyl)lysine + NAD+ <=> Enzyme N6-(lipoyl)lysine + NADH + H+ (R07618, EC 1.8.1.4). Catalysed by dihydrolipoyl dehydrogenase: Cphamn1_1045.

Modules complete in this genome:
Pyruvate oxidation, pyruvate => acetyl-CoA (M00307)
